Protein lipoylation via endogenous pathway in Massilia yuzhufengensis

Class: Protein modification. Proteins placed by automatic annotation (unreviewed entries).

Sub-pathway: protein N(6)-(lipoyl)lysine from octanoyl-[acyl-carrier-protein]
Step 1 of 2: lipoyl(octanoyl) transferase (EC 2.3.1.181). Genes: lipB (SAMN05216204_10169, A0A1I1D7N6)
  octanoyl-[ACP] + L-lysyl-[protein] = N(6)-octanoyl-L-lysyl-[protein] + holo-[ACP] + H(+) [RHEA:17665]
Step 2 of 2: lipoyl synthase (EC 2.8.1.8). Genes: lipA (SAMN05216204_10168, A0A1I1D852)
  [[Fe-S] cluster scaffold protein carrying a second [4Fe-4S](2+) cluster] + N(6)-octanoyl-L-lysyl-[protein] + 2 oxidized [2Fe-2S]-[ferredoxin] + 2 S-adenosyl-L-methionine + 4 H(+) = [[Fe-S] cluster scaffold protein] + N(6)-[(R)-dihydrolipoyl]-L-lysyl-[protein] + 4 Fe(3+) + 2 hydrogen sulfide + 2 5'-deoxyadenosine + 2 L-methionine + 2 reduced [2Fe-2S]-[ferredoxin] [RHEA:16585]
